Lipopolysaccharide Biosynthesis / Recycling in Thalassolituus oleivorans MIL 1
Subsystem of EMBL GEMs Thalassolituus oleivorans MIL 1, a genome-scale metabolic model of Thalassolituus oleivorans MIL 1. It holds 39 reactions and 20 genes.
The model file names no subsystems; reactions are grouped by the subsystem or pathway that their identifiers have in BiGG, VMH, KEGG or MetaCyc, so a group may be only a fragment of its pathway.

1. 3-deoxy -D-manno-octulosonic -acid 8-phosphate synthase, EC 2.5.1.55
   D-Arabinose 5-phosphate + H2O + Phosphoenolpyruvate => 3-Deoxy-D-manno-octulosonate 8-phosphate + Phosphate  (cytosol)
   Genes: WP_015487989.1

2. 3-deoxy-manno-octulosonate-8-phosphatase, EC 3.1.3.45
   H2O + 3-Deoxy-D-manno-octulosonate 8-phosphate => 3-Deoxy-D-manno-2-octulosonate + Phosphate  (cytosol)
   Genes: WP_015487045.1

3. 3-deoxy-manno-octulosonate cytidylyltransferase, EC 2.7.7.38
   CTP + 3-Deoxy-D-manno-2-octulosonate => CMP-3-deoxy-D-manno-octulosonate + Diphosphate  (cytosol)
   Genes: WP_015487043.1

4. 3-deoxy-D-manno-octulosonic acid transferase, EC 2.4.99.12
   CMP-3-deoxy-D-manno-octulosonate + 2,3,2'3'-Tetrakis(beta-hydroxymyristoyl)-D-glucosaminyl-1,6-beta-D-glucosamine 1,4'-bisphosphate => CMP + H+ + KDO-lipid IV(A)  (cytosol)
   Genes: WP_015485228.1

5. 3-deoxy-D-manno-octulosonic acid transferase, EC 2.4.99.13
   CMP-3-deoxy-D-manno-octulosonate + KDO-lipid IV(A) => CMP + H+ + KDO(2)-lipid IV(A)  (cytosol)
   Genes: WP_015485228.1

6. Endotoxin Synthesis (lauroyl transferase), EC 2.3.1.241
   Dodecanoyl-ACP (n-C12:0ACP) + KDO(2)-lipid IV(A) => Acyl carrier protein + KDO(2)-lipid IV(A) with laurate  (cytosol)
   Genes: WP_025264416.1

7. UDP-N-acetylglucosamine acyltransferase, EC 2.3.1.129
   (R)-3-Hydroxytetradecanoyl-[acyl-carrier protein] + UDP-N-acetyl-D-glucosamine <=> Acyl carrier protein + UDP-3-O-(3-hydroxytetradecanoyl)-N-acetylglucosamine  (cytosol)
   Genes: WP_015487554.1 or (WP_015486805.1 and WP_015487554.1)

8. UDP-3-O-acetylglucosamine deacetylase, EC 3.5.1.108
   H2O + UDP-3-O-(3-hydroxytetradecanoyl)-N-acetylglucosamine => Acetate + UDP-3-O-(3-hydroxytetradecanoyl)-D-glucosamine  (cytosol)
   Genes: WP_015485983.1

9. UDP-3-O-(3-hydroxymyristoyl)glucosamine acyltransferase, EC 2.3.1.191
   (R)-3-Hydroxytetradecanoyl-[acyl-carrier protein] + UDP-3-O-(3-hydroxytetradecanoyl)-D-glucosamine => Acyl carrier protein + H+ + UDP-2,3-bis(3-hydroxytetradecanoyl)glucosamine  (cytosol)
   Genes: WP_015487556.1

10. Lipid A disaccaride synthase, EC 2.4.1.182
   2,3-Bis(3-hydroxytetradecanoyl)-beta-D-glucosaminyl 1-phosphate + UDP-2,3-bis(3-hydroxytetradecanoyl)glucosamine => H+ + Lipid A Disaccharide + UDP  (cytosol)
   Genes: WP_015487553.1

11. Tetraacyldisaccharide 4'kinase, EC 2.7.1.130
   ATP + Lipid A Disaccharide => ADP + H+ + 2,3,2'3'-Tetrakis(beta-hydroxymyristoyl)-D-glucosaminyl-1,6-beta-D-glucosamine 1,4'-bisphosphate  (cytosol)
   Genes: WP_015487018.1

12. UDP-sugar hydrolase, EC 3.6.1.54
   H2O + UDP-2,3-bis(3-hydroxytetradecanoyl)glucosamine => 2 H+ + 2,3-Bis(3-hydroxytetradecanoyl)-beta-D-glucosaminyl 1-phosphate + UMP  (cytosol)
   Genes: WP_015487014.1

13. Endotoxin Synthesis (myristoyl transferase), EC 2.3.1.243
   KDO(2)-lipid IV(A) with laurate + Myristoyl-ACP (n-C14:0ACP) => Acyl carrier protein + KDO(2)-lipid (A)  (cytosol)

14. Heptosyltransferase I (LPS core synthesis), EC 2.4
   ADP-L-glycero-D-manno-heptose + KDO(2)-lipid (A) => ADP + H+ + Heptosyl-kdo2-lipidA  (cytosol)
   Genes: WP_015486640.1

15. Heptosyltransferase II (LPS core synthesis), EC 2
   ADP-L-glycero-D-manno-heptose + Heptosyl-kdo2-lipidA => ADP + H+ + Heptosyl-heptosyl-kdo2-lipidA  (cytosol)

16. Glucosyltransferase (LPS core synthesis) (glucosyl-(1->4Hep1)-heptosyl-(1->3)-heptosyl-(1->5)-kdo2-lipidA)
   Heptosyl-heptosyl-kdo2-lipidA + UDPglucose => H+ + UDP + Glucosyl-heptosyl-heptosyl-kdo2-lipidA  (cytosol)

17. Heptosyltransferase (LPS core synthesis) (heptosyl-(1->3Hep2)-glucosyl-(1->4Hep1)-heptosyl-(1->3)-heptosyl-(1->5)-kdo2-lipidA)
   ADP-L-glycero-D-manno-heptose + Glucosyl-heptosyl-heptosyl-kdo2-lipidA => ADP + H+ + Heptosyl-glucosyl-heptosyl-heptosyl-kdo2-lipidA  (cytosol)

18. Geobacter metallireucens modelified lipid A transport via ABC system (periplasm)
   ATP [cytosol] + H2O [cytosol] + Heptosyl-glucosyl-heptosyl-heptosyl-kdo2-lipidA [cytosol] => ADP [cytosol] + H+ [cytosol] + Phosphate [cytosol] + Heptosyl-glucosyl-heptosyl-heptosyl-kdo2-lipidA [periplasm]
   Genes: WP_015486054.1

19. 4-amino-4-deoxy-L-arabinotransferase (LPS lipid A modification, periplasmic face of membrane))
   Undecaprenyl phosphate-4-amino-4-deoxy-L-arabinose + Heptosyl-glucosyl-heptosyl-heptosyl-kdo2-lipidA => Undecaprenyl phosphate + 4-Amino-4-deoxy-L-arabinose modified core oligosaccharide lipid A (G. metallireducens, variant 1)  (periplasm)

20. G. metallireducens core lipid A transport via ABC system (periplasm to extracellular)
   ATP [cytosol] + H2O [cytosol] + 4-Amino-4-deoxy-L-arabinose modified core oligosaccharide lipid A (G. metallireducens, variant 1) [periplasm] => ADP [cytosol] + H+ [cytosol] + Phosphate [cytosol] + 4-Amino-4-deoxy-L-arabinose modified core oligosaccharide lipid A (G. metallireducens, variant 1) [extracellular space]

21. Undecaprenyl phosphate transport (cytoplasm to periplasm)
   Undecaprenyl phosphate [periplasm] => Undecaprenyl phosphate [cytosol]

22. Galactosyltransferase LPS O antigen biosynthesis
   Undecaprenyl phosphate + UDPgalactose => UMP + Undecaprenyl-diphosphate-galactose  (cytosol)

23. Rhamnosyl transferase LPS O antigen biosynthesis
   DTDP-L-rhamnose + Undecaprenyl-diphosphate-galactose => DTDP + H+ + Undecaprenyl-diphosphate-galactose-rhamnose  (cytosol)

24. Mannosyl transferase LPS O antigen biosynthesis
   GDP-D-mannose + Undecaprenyl-diphosphate-galactose-rhamnose => GDP + H+ + Undecaprenyl-diphosphate-galactose-rhamnose-mannose  (cytosol)

25. Abequosyl transferase LPS O antigen biosynthesis
   Undecaprenyl-diphosphate-galactose-rhamnose-mannose + CDP-abequose => CDP + H+ + Undecaprenyl diphosphate galactose-rhamnose-mannose-abequose  (cytosol)

26. Lipid A transport via ABC system (periplasm)
   ATP [cytosol] + H2O [cytosol] + KDO(2)-lipid (A) [cytosol] => ADP [cytosol] + H+ [cytosol] + Phosphate [cytosol] + KDO(2)-lipid (A) [periplasm]
   Genes: WP_015486054.1 or WP_015486729.1 or WP_041588459.1

27. Lipid A transport via ABC system (periplasm to extracellular)
   ATP [cytosol] + H2O [cytosol] + KDO(2)-lipid (A) [periplasm] => ADP [cytosol] + H+ [cytosol] + Phosphate [cytosol] + KDO(2)-lipid (A) [extracellular space]

28. Endotoxin Synthesis (palmitoleoyl ACP)
   Cis-hexadec-9-enoyl-[acyl-carrier protein] (n-C16:1) + KDO(2)-lipid IV(A) => Acyl carrier protein + KDO(2)-lipid IV(A) with palmitoleoyl  (cytosol)
   Genes: WP_025264416.1

29. Endotoxin Synthesis (myristoyl transferase)
   KDO(2)-lipid IV(A) with palmitoleoyl + Myristoyl-ACP (n-C14:0ACP) => Acyl carrier protein + Cold adapted KDO(2)-lipid (A)  (cytosol)

30. Lipid (cold) A transport via ABC system (periplasm)
   ATP [cytosol] + H2O [cytosol] + Cold adapted KDO(2)-lipid (A) [cytosol] => ADP [cytosol] + H+ [cytosol] + Phosphate [cytosol] + Cold adapted KDO(2)-lipid (A) [periplasm]
   Genes: WP_015486729.1 or WP_041588459.1

31. Cold lipid A transport via vector (periplasm to extracellular)
   Cold adapted KDO(2)-lipid (A) [periplasm] => Cold adapted KDO(2)-lipid (A) [extracellular space]

32. Sedoheptulose 7-phosphate isomerase, EC 5.3.1.28
   Sedoheptulose 7-phosphate => D-Glycero-D-manno-heptose 7-phosphate  (cytosol)
   Genes: WP_015486014.1 or WP_015488651.1

33. D-glycero-D-manno-heptose 7-phosphate kinase
   ATP + D-Glycero-D-manno-heptose 7-phosphate => ADP + D-Glycero-D-manno-heptose 1,7-bisphosphate + H+  (cytosol)
   Genes: WP_015485229.1

34. D-glycero-D-manno-heptose 1,7-bisphosphate phosphatase
   D-Glycero-D-manno-heptose 1,7-bisphosphate + H2O => D-Glycero-D-manno-heptose 1-phosphate + Phosphate  (cytosol)

35. D-glycero-D-manno-hepose 1-phosphate adenyltransferase, EC 2.7.7.70
   ATP + D-Glycero-D-manno-heptose 1-phosphate + H+ => ADP-D-glycero-D-manno-heptose + Diphosphate  (cytosol)
   Genes: WP_015485229.1

36. ADP-D-glycero-D-manno-heptose epimerase, EC 5.1.3.20
   ADP-D-glycero-D-manno-heptose => ADP-L-glycero-D-manno-heptose  (cytosol)
   Genes: WP_015485230.1

37. UDP-glucuronate C-4'' decarboxylase, EC 1.1.1.305
   NAD+ + UDP-D-glucuronate => CO2 + NADH + UDP-4-keto-pyranose  (cytosol)

38. UDP-4''-ketopentose:UDP-4-amino-4-deoxy-L-arabinose aminotransferase, EC 2.6.1.87
   L-Glutamate + UDP-4-keto-pyranose <=> 2-Oxoglutarate + Uridine 5''-diphospho-{beta}-4-deoxy-4-amino-L-arabinose  (cytosol)

39. Transport (cytoplasm to periplasm)
   Undecaprenyl phosphate-4-amino-4-deoxy-L-arabinose [cytosol] => Undecaprenyl phosphate-4-amino-4-deoxy-L-arabinose [periplasm]

Genes: WP_015485230.1, WP_025264416.1, WP_015486054.1, WP_015485229.1, WP_015486640.1, WP_015487043.1, WP_015487045.1, WP_015487989.1, WP_015486729.1, WP_041588459.1, WP_015487553.1, WP_015485228.1, WP_015486014.1, WP_015488651.1, WP_015487018.1, WP_015487556.1, WP_015487554.1, WP_015486805.1, WP_015485983.1, WP_015487014.1